MapMan bin: Protein homeostasis > ubiquitin-proteasome system > membrane-associated protein degradation > ER-associated protein degradation (ERAD) > delivery to proteasome > ubiquitin-proteasome shuttle factor (RAD23)
Species: Manihot esculenta
Database: MapMan bin assignment (MapMan store resource 540)
Identifier: 19.2.4.2.4.1
Parent bin: Protein homeostasis > ubiquitin-proteasome system > membrane-associated protein degradation > ER-associated protein degradation (ERAD) > delivery to proteasome

Genes assigned to this bin (6):
- LOC110600472 (ubiquitin receptor RAD23c)
- LOC110609203 (ubiquitin receptor RAD23d)
- LOC110612886 (ubiquitin receptor RAD23b)
- LOC110618042 (ubiquitin receptor RAD23c)
- LOC110625499 (ubiquitin receptor RAD23b)
- LOC110631174 (ubiquitin receptor RAD23c)
